Organism: Pseudonocardia oroxyli. Proteins placed by automatic annotation (unreviewed entries).

Member: tRNA (guanine(46)-N(7))-methyltransferase (EC 2.1.1.33). Genes: trmB (SAMN05216377_105105, A0A1G7LL43)
  guanosine(46) in tRNA + S-adenosyl-L-methionine = N(7)-methylguanosine(46) in tRNA + S-adenosyl-L-homocysteine [RHEA:42708]

Pathway: N(7)-methylguanine-tRNA biosynthesis (trna modification) in Pseudonocardia oroxyli.
